Organism: Comamonas suwonensis. Proteins placed by automatic annotation (unreviewed entries).

Sub-pathway: 5-phospho-alpha-D-ribose 1-diphosphate from D-ribose 5-phosphate (route I)
Step 1 of 1: ribose-phosphate diphosphokinase (EC 2.7.6.1). Genes: prs (HF327_015680, A0A843B3C1)
  D-ribose 5-phosphate + ATP = 5-phospho-alpha-D-ribose 1-diphosphate + AMP + H(+) [RHEA:15609]

Pathway: 5-phospho-alpha-D-ribose 1-diphosphate biosynthesis (metabolic intermediate biosynthesis) in Comamonas suwonensis.
